Phosphatidylserine biosynthesis in Monodelphis domestica

Class: Phospholipid metabolism. Proteins placed by automatic annotation (unreviewed entries).

Member: L-serine-phosphatidylethanolamine phosphatidyltransferase (EC 2.7.8.29). Genes: ENSMODG00000006940.4 (F6RGF4)
  a 1,2-diacyl-sn-glycero-3-phosphoethanolamine + L-serine = a 1,2-diacyl-sn-glycero-3-phospho-L-serine + ethanolamine [RHEA:27606]
  a 1,2-diacyl-sn-glycero-3-phosphocholine + L-serine = a 1,2-diacyl-sn-glycero-3-phospho-L-serine + choline [RHEA:45088]
